Regulon: Bv1_005060_wsok targets (part 4 of 5)
Species: Beta vulgaris
Database: PlantRegMap
Method: promoter scan with the factor's binding motif, no further support

Genes with the motif in their promoter, continued:
Bv8_187721z2798, Bv_001810_zdxq, Bv1_013540_kety, Bv3_063090_cnrg, Bv1_016460_rokx, Bv4_095990_jwwq, Bv6_133630_qqwd, Bv4_094430_ronx, Bv6_140970_nxmq, Bv9_223620_ptuy, Bv1_001210_guzj, Bv6_155591z2215, Bv4_087750_ssht, Bv5_115070_soyj, Bv2_038620_xhoz, Bv1_017260_frxk, Bv4_095360_rfxs, Bv1_010170_rxtd, Bv7_160990_wuyk, Bv7_164970_qzgk, Bv3_060840_gszt, Bv2_044500_xwfr, Bv5_101640_thfj, Bv7_165750_zokf, Bv9_216790_nkua,
Bv1_010261z54, Bv9_207011z3085, Bv5_111320_uokg, Bv1_010031z50, Bv7_166400_sugn, Bv4_080280_iicr, Bv3_069390_jmos, Bv9_209620_ccoj, Bv5_114040_knod, Bv2_032850_kfho, Bv5_107881z1403, Bv6_147490_ciza, Bv8_189451z2872, Bv_003630_owdy, Bv1_021320_ccoq, Bv8_191150_rxjw, Bv7_171340_hdwr, Bv4_083100_wgru, Bv2_026990_kaff, Bv5_099290_qisp, Bv_001871z54, Bv8_188290_yizc, Bv3_052640_ymhm, Bv2_035750_rnkc, Bv5_111421z1527,
Bv_010731z331, Bv6_142620_qrgc, Bv9_215560_zqao, Bv2_025230_wjac, Bv5_111261z1519, Bv9_220200_cmrs, Bv5_100130_otho, Bv6_132220_kras, Bv5_121950_wgji, Bv8_196250_rxmu, Bv7_170090_iscn, Bv3_057060_jwdn, Bv3_063840_saqc, Bv7_180180_wqjj, Bv7_176320_ecaz, Bv9_224180_fmcp, Bv2_040500_uums, Bv7_172430_daui, Bv9_205240_sder, Bv7_180460_dwks, Bv3_049910_ongj, Bv_005370_kknz, Bv7_166650_iyzw, Bv7_169240_amaa, Bv8_189030_gcuw,
Bv3_051760_grws, Bv4_081510_gzfa, Bv4_091870_mywf, Bv1_013200_yeoq, Bv9_221560_rsjo, Bv2_046161z614, Bv6_137060_qiui, Bv8_182530_pycf, Bv5_098360_owsf, Bv1_006370_qfxe, Bv4_091141z1141, Bv9_206550_rqgr, Bv3_067860_qctp, Bv7_159220_rjct, Bv3_066760_zsrp, Bv7_164021z2397, Bv5_109770_jcfd, Bv9_211480_fzxu, Bv5_100560_ajpa, Bv1_003020_ckxq, Bv5_117760_jceh, Bv2_024360_tokx, Bv5_117820_nzej, Bv8_181520_ujtx, Bv6_152020_afhj,
Bv9_222860_dmzk, Bv8_183560_pofo, Bv_015900_zszq, Bv5_099960_diju, Bv2_042810_mwqg, Bv2_045730_szwa, Bv8_187971z2808, Bv1_009670_zaje, Bv_018120_swcg, Bv9_214180_gjwr, Bv6_134780_wpdj, Bv5_104890_chgw, Bv8_195170_offi, Bv5_097800_wxth, Bv5_117340_peer, Bv9_206740_yzhr, Bv1_012450_wyhf, Bv3_057770_rsat, Bv_016871z677, Bv2_035870_qfwi, Bv6_138670_qaws, Bv_004600_eupa, Bv2_029860_gghe, Bv3_060121z775, Bv7_177860_gzfm,
Bv3_066920_ngpq, Bv6_128640_mycg, Bv4_079530_rdin, Bv8_195640_njig, Bv9_209100_ngqp, Bv6_127700_mgqc, Bv6_154270_caup, Bv5_111141z1514, Bv2_046340_qkot, Bv9_205870_uzrz, Bv5_119050_iffa, Bv1_023170_uzhz, Bv3_067580_ukqh, Bv3_052100_qpwu, Bv2_038020_utdh, Bv3_058460_ccxn, Bv2_035830_yoxe, Bv5_126750_qdaj, Bv5_113530_ofgq, Bv8_201010_msxo, Bv9_213720_wywd, Bv6_147600_soef, Bv5_110060_trty, Bv9_219280_gkxu, Bv7_170540_rmry,
Bv_013340_xhnt, Bv4_088790_kywi, Bv6_142491z1974, Bv1_022750_mgnp, Bv5_103350_fzqy, Bv4_091080_gehh, Bv8_201670_oaqg, Bv7_164931z2449, Bv1_019810_cgkm, Bv2_023920_qyup, Bv9_213850_gtia, Bv3_070800_jzaa, Bv7_160820_tzyj, Bv_003060_nrtp, Bv5_124031z1690, Bv1_023000_smrx, Bv9_207090_mxyr, Bv6_142800_twuu, Bv9_207800_fcgn, Bv7_162931z2353, Bv1_015640_qfck, Bv3_053780_okci, Bv2_035740_uxee, Bv4_075330_rjxt, Bv7_161080_wxsr,
Bv2_041370_dtex, Bv5_107160_onrc, Bv5_110730_efxn, Bv5_097971z1311, Bv_004280_axqp, Bv9_202950_rner, Bv6_144280_imwf, Bv1_015760_qcqa, Bv1_013810_ireg, Bv5_101210_ujhx, Bv1_015560_ncfe, Bv4_073070_mtfw, Bv1_005760_jnru, Bv3_050420_ujur, Bv5_099760_ytuw, Bv8_199420_cywd, Bv1_009700_mohx, Bv2_047160_rhjq, Bv3_062080_gnky, Bv5_117950_cfqe, Bv7_160470_kuwp, Bv6_136570_ussu, Bv7_163320_iifx, Bv5_109251z1439, Bv8_196000_myhn,
Bv_014890_rzso, Bv2_044170_pfff, Bv1_019630_naua, Bv6_132370_kiij, Bv1_015870_ztgq, Bv8_194820_pfwa, Bv8_199140_zrhd, Bv6_152560_hmiw, Bv5_121970_ynpm, Bv6_147400_dups, Bv9_203660_eijp, Bv2_028270_dkfz, Bv7_160670_qxee, Bv_007130_qymp, Bv_012401z377, Bv8_196950_wdrr, Bv2_036080_gyfp, Bv6_141380_zdcq, Bv7_172260_kauc, Bv_007000_fdoz, Bv4_096341z1274, Bv1_010710_uohn, Bv5_111700_juyc, Bv2_025800_xwai, Bv2_036380_eaxo,
Bv7_157920_dgqr, Bv5_112100_idik, Bv5_098250_rhah, Bv9_207600_hktf, Bv8_198500_ucha, Bv7_179940_qwhw, Bv2_026030_fasp, Bv2_042880_ryrq, Bv6_131550_gquw, Bv8_188121z2823, Bv8_195290_rsmg, Bv7_168780_zscw, Bv2_036791z410, Bv2_039240_gcgs, Bv3_048870_jxsz, Bv5_100300_pncg, Bv7_165921z2491, Bv_000970_qgyj, Bv_015190_zjcg, Bv6_153580_xitp, Bv7_167720_pooj, Bv2_030681z347, Bv6_135660_ocpz, Bv_009630_xgdu, Bv1_016150_mcki,
Bv4_074640_jzzm, Bv2_039410_kezg, Bv9_202680_nqhq, Bv4_094970_smog, Bv8_189550_caik, Bv_014021z450, Bv4_084750_jiks, Bv9_218150_ukuh, Bv7_177400_eiok, Bv3_052380_jmtt, Bv6_151610_saea, Bv7_164280_ixfm, Bv8_201570_nkzk, Bv3_068260_rshh, Bv_013951z444, Bv_013460_qonx, Bv6_136740_mpff, Bv6_146770_zegq, Bv9_207170_drix, Bv4_082950_smke, Bv1_000690_hitc, Bv5_119890_usaz, Bv6_153890_nycq, Bv3_069250_pfwr, Bv1_020560_yreh,
Bv5_120820_zqka, Bv4_088440_ekcr, Bv9_210590_iapx, Bv1_021270_jkax, Bv8_190310_kiig, Bv3_051220_rycu, Bv5_119750_swpa, Bv4_080810_pagz, Bv2_029640_fkpm, Bv_000120_ksxt, Bv5_097830_asmx, Bv6_138110_hgjr, Bv_037700_unqt, Bv4_092200_ypra, Bv9_213990_onfs, Bv3_051640_yakw, Bv3_066420_qtwc, Bv4_086921z1104, Bv7_180080_eahy, Bv3_066330_quoj, Bv2_030681z348, Bv9_208170_fxej, Bv1_003500_unja, Bv_008070_uqhx, Bv8_187891z2802,
Bv4_079460_ehpi, Bv2_033980_ytsj, Bv8_201420_qipo, Bv4_094580_utxf, Bv4_082700_nhgr, Bv2_038161z472, Bv6_132200_rgkp, Bv7_174970_qoci, Bv4_096140_udka, Bv2_026860_cint, Bv2_042950_qcqd, Bv2_037820_qkss, Bv8_200580_izyn, Bv5_124411z1703, Bv2_029470_yanm, Bv6_133370_zana, Bv9_203411z3018, Bv1_008220_irwc, Bv5_113310_qciz, Bv2_043811z591, Bv4_083630_jofx, Bv5_103860_inte, Bv3_059610_xefd, Bv3_064850_sejw, Bv5_100810_ufoi,
Bv5_102910_yyrr, Bv6_141181z1918, Bv2_031850_uizj, Bv5_127120_xqhw, Bv4_086580_chsk, Bv2_038880_uroe, Bv2_030980_qeqn, Bv2_035900_rjtp, Bv_016621z632, Bv7_157630_eqtg, Bv4_089370_djjd, Bv3_062920_ppmy, Bv6_152160_peke, Bv1_014850_ptsn, Bv1_011940_pegs, Bv9_213460_jeku, Bv4_081810_weth, Bv4_096300_msih, Bv8_187631z2786, Bv8_181630_dttj, Bv1_016340_zfif, Bv1_008620_mukt, Bv4_095670_mnss, Bv2_032880_zzcx, Bv5_107730_otke,
Bv2_028720_kyef, Bv3_059990_txfh, Bv3_056470_akqt, Bv3_051990_shdi, Bv4_076000_uxhg, Bv7_177040_pjmf, Bv7_178650_gnha, Bv2_044870_shfi, Bv8_183440_worc, Bv_009560_jkhx, Bv2_045570_squr, Bv5_119860_yrix, Bv3_069131z876, Bv6_145811z2112, Bv2_036270_hdpz, Bv3_054250_iytt, Bv9_213530_hqgr, Bv9_204290_mdwz, Bv6_128380_shun, Bv2_026840_jycs, Bv6_142030_pheh, Bv8_199550_wcqj, Bv7_166900_gtxg, Bv7_167380_ycus, Bv6_146980_nfrq,
Bv8_191791z2916, Bv5_116100_sjxf, Bv1_012621z120, Bv6_128480_kgcj, Bv4_075800_ootz, Bv2_038720_yyrh, Bv5_107110_jrdn, Bv4_089870_gpsj, Bv4_093821z1185, Bv1_010240_yedn, Bv4_094261z1209, Bv6_145620_fzps, Bv9_210240_ukhp, Bv2_046680_nqis, Bv2_037141z430, Bv4_089910_wkkq, Bv8_198850_yjyh, Bv_006571z206, Bv2_037180_ecra, Bv5_111571z1537, Bv8_190540_deei, Bv6_145211z2088, Bv2_043820_wjrq, Bv_015531z528, Bv4_091910_pfae,
Bv3_053520_tywj, Bv6_142860_hngs, Bv2_024630_cjeg, Bv1_011510_xysh, Bv3_057580_apog, Bv5_114190_tqdn, Bv6_138320_kzpc, Bv1_002490_nyjs, Bv_011921z367, Bv_003100_ecdj, Bv7_157670_yhdj, Bv2_027870_jrar, Bv6_138840_zahh, Bv2_029260_fpsj, Bv5_101260_mcuq, Bv1_016500_wcju, Bv7_163470_xyyw, Bv9_206320_goii, Bv3_054710_wwpc, Bv3_058081z744, Bv3_065330_zyca, Bv1_007770_ztcd, Bv9_203270_edsz, Bv7_167870_iqgj, Bv7_175960_fntf,
Bv6_128310_izqi, Bv9_222350_sxit, Bv5_113680_nqqz, Bv4_089610_pcnd, Bv_014490_sdyc, Bv2_034030_stei, Bv_019311z1124, Bv6_133190_dtxd, Bv9_219990_wdft, Bv8_183510_sjzp, Bv7_170250_srpw, Bv6_141750_qumr, Bv5_102830_dqji, Bv7_162470_ofmh, Bv6_147540_qxmu, Bv5_123390_quig, Bv9_209440_yiwp, Bv4_087850_txyd, Bv3_068080_hefu, Bv2_028070_uprf, Bv8_187710_ezen, Bv7_170180_fidn, Bv4_086410_dhew, Bv_003030_ijqr, Bv1_007670_mzhe,
Bv2_031351z353, Bv1_012961z134, Bv6_143910_tidr, Bv3_067090_fnaj, Bv3_060580_smcc, Bv2_031590_kmar, Bv5_121700_jktt, Bv3_070150_wgkq, Bv6_139681z1879, Bv_027741z2848, Bv2_036990_paqu, Bv5_118210_gdmh, Bv6_137580_wnrf, Bv6_142490_tpyt, Bv5_108070_pnac, Bv9_225801z3373, Bv9_203890_ffyh, Bv2_032760_rmmt, Bv_008231z256, Bv4_088620_znsj, Bv2_045020_rwza, Bv5_109760_ehni, Bv9_204300_zmfg, Bv4_093300_qxwj, Bv2_033930_crho,
Bv7_165220_nxta, Bv6_153701z2203, Bv9_213400_rwok, Bv4_076070_aeeq, Bv3_049960_erzq, Bv7_164500_ktip, Bv2_030030_uode, Bv_014491z473, Bv1_014340_zene, Bv9_225740_ygoq, Bv4_082161z984, Bv9_222230_ckjm, Bv9_221510_mwpu, Bv7_165100_yyzp, Bv4_082940_nkeq, Bv_012770_qurk, Bv1_015780_zezc, Bv9_222680_ziih, Bv_005110_zhcu, Bv1_000300_xgug, Bv6_146331z2132, Bv_013310_mcjm, Bv4_072630_xjai, Bv5_109590_hnkc, Bv5_110020_fucg,
Bv1_019820_xgpx, Bv3_050110_uqsj, Bv8_186520_kqec, Bv5_105930_stfd, Bv4_074750_hepm, Bv_016431z597, Bv8_187941z2806, Bv3_069720_ciyy, Bv_004051z130, Bv5_120730_wjao, Bv5_113000_ntch, Bv4_078900_jonn, Bv4_084810_ixjs, Bv2_023580_ooek, Bv5_111960_iruw, Bv_042121z8440, Bv7_168260_jzca, Bv5_124740_pxph, Bv9_223140_qfjy, Bv_002780_pjrk, Bv2_030650_eufh, Bv1_022670_uijs, Bv4_078110_qxam, Bv4_092100_frfe, Bv9_209920_ihrd,
Bv2_030300_oodp, Bv5_126420_ggit, Bv4_087100_stuo, Bv6_148610_fkmn, Bv_002790_djxe, Bv8_191810_uewr, Bv4_078140_jkzt, Bv7_180130_aywc, Bv8_185850_kohn, Bv5_110440_cyri, Bv5_124920_mnce, Bv9_219430_yiai, Bv4_090930_qjwh, Bv3_051280_uzti, Bv9_206180_sxjy, Bv9_204821z3032, Bv7_177361z2622, Bv8_194440_fyne, Bv7_171870_jtso, Bv4_076920_attc, Bv6_152060_mtae, Bv_030211z3442, Bv5_100930_ycpu, Bv9_217120_jtpi, Bv9_225030_fwcx,
Bv2_025600_eucd, Bv6_156140_tpdi, Bv3_070740_hcts, Bv9_211050_wuax, Bv3_067640_kzqk, Bv4_079740_muyi, Bv2_042660_cofq, Bv5_100720_fhcg, Bv6_137660_fwms, Bv8_198340_syfe, Bv2_046560_sphj, Bv_000290_atrm, Bv3_057160_mcgo, Bv3_055790_frem, Bv6_140030_qtww, Bv1_021860_kqdf, Bv1_018710_eozo, Bv7_179630_xghz, Bv1_005670_mrif, Bv9_214410_jhxq, Bv1_020260_umqg, Bv6_141021z1913, Bv4_072290_pyiq, Bv6_146670_jajs, Bv5_098930_sojm,
Bv4_084800_jghg, Bv9_208770_iwkr, Bv1_008230_xjsc, Bv6_139840_xioi, Bv1_013800_omfh, Bv8_188421z2835, Bv4_080250_stti, Bv_002370_fsze, Bv9_204150_rcpc, Bv8_188380_rtpf, Bv_015191z508, Bv2_027000_wkex, Bv1_004720_hxrm, Bv7_164021z2398, Bv6_150530_jqqr, Bv2_031751z357, Bv6_135650_wqha, Bv2_035190_sxfe, Bv9_210460_fsmg, Bv4_072680_wdri, Bv_001940_aqpk, Bv7_170910_tctt, Bv3_068740_fjaz, Bv8_191860_nfed, Bv5_114180_hssw,
Bv1_019970_epdp, Bv7_163360_yrcr, Bv4_088640_yjkq, Bv8_193400_amox, Bv6_135920_agmc, Bv3_065970_kmkf, Bv7_166741z2525, Bv7_163050_reum, Bv1_019020_ehxq, Bv6_136810_rqns, Bv4_075930_auyq, Bv_007680_oxuk, Bv_027631z2825, Bv8_184130_kpyd, Bv2_047761z677, Bv2_027540_nmrq, Bv6_135000_gapc, Bv4_078350_wwpx, Bv1_015790_ndxy, Bv4_086220_aswf, Bv8_187141z2760, Bv5_115030_cuzd, Bv_001460_dkjh, Bv8_192950_uimu, Bv9_215600_fqzz,
Bv6_141230_nfzd, Bv9_211090_esde, Bv5_121230_zpqc, Bv5_103560_wyka, Bv7_161120_dazp, Bv6_144881z2075, Bv_001660_ufqc, Bv4_096720_ruom, Bv7_156810_wcqo, Bv4_079770_ttkx, Bv2_046311z627, Bv2_031190_cugc, Bv3_061170_zdfs, Bv3_058530_sxzq, Bv8_196080_czmg, Bv9_207570_epcu, Bv4_090880_aeoh, Bv1_003980_zfhn, Bv_006881z211, Bv4_074760_zzan, Bv3_065170_yrgo, Bv4_091440_meji, Bv3_062310_rhkr, Bv7_156850_ehfm, Bv6_137140_ayur,
Bv5_110770_rjpy, Bv8_183150_otfp, Bv6_139520_ghin, Bv3_052750_poeh, Bv3_070480_azuo, Bv6_151020_scty, Bv_004650_xoch, Bv1_001030_strk, Bv9_225940_rhee, Bv6_131240_jwxa, Bv3_068160_zufc, Bv7_158900_snkm, Bv5_110011z1463, Bv6_153380_dnne, Bv2_036720_qqpj, Bv_004080_fexr, Bv2_046630_iwfu, Bv1_009671z47, Bv9_211420_yrok, Bv9_224450_cnxm, Bv9_217230_adsa, Bv7_172790_fjsr, Bv7_179020_ytue, Bv5_104160_hyoy, Bv9_223840_krez,
Bv6_145330_djza, Bv8_190160_ecxq, Bv6_140850_meiq, Bv2_046170_pajf, Bv4_072830_guzr, Bv2_041211z567, Bv5_115060_ggod, Bv9_207380_jxxy, Bv2_024020_squd, Bv3_062980_fdrf, Bv6_139550_qfiy, Bv6_140360_qqnf, Bv6_144080_itco, Bv9_222970_majm, Bv5_107420_zagc, Bv2_039230_nkrk, Bv3_058540_tqak, Bv_010741z333, Bv9_210780_meuj, Bv9_203300_uknn, Bv1_012550_kfpu, Bv_012631z391, Bv2_037300_tkqp, Bv5_105420_jeic, Bv4_087450_kerc,
Bv9_219750_qtdu, Bv_002301z70, Bv1_007520_tizu, Bv8_201181z2989, Bv3_064770_tnya, Bv2_034580_eeiz, Bv9_215270_ujim, Bv3_062930_cdpp, Bv8_198550_accn, Bv7_174840_mtfs, Bv7_177110_dcmt, Bv8_184210_wnzz, Bv9_214950_nwuc, Bv3_052630_ckic, Bv6_153990_udjq, Bv3_051410_xogi, Bv6_137480_fcft, Bv2_031200_qerp, Bv9_203850_oecz, Bv9_208630_wzxd, Bv9_215220_naos, Bv3_061440_ghrg, Bv3_055680_ezdc, Bv8_184420_zwti, Bv9_216670_ujwg,
Bv_006390_spky, Bv4_090020_kuon, Bv2_039010_kiat, Bv9_204680_csak, Bv3_059010_nods, Bv7_173120_joww, Bv5_098260_mokf, Bv5_100250_pfio, Bv5_110550_nddo, Bv7_167560_ymgq, Bv8_191240_hiik, Bv_003520_qcgx, Bv_041601z8029, Bv1_005040_jdsz, Bv4_096340_qymr, Bv2_041400_jsfx, Bv3_052300_hjpe, Bv5_123790_tnjc, Bv2_038881z494, Bv1_018910_ndfx, Bv_010860_cczt, Bv4_087330_rqdh, Bv7_167230_cete, Bv1_013740_jexg, Bv_007440_gdzd,
Bv4_086850_ncij, Bv2_024960_gfof, Bv5_109730_neso, Bv1_018890_emiw, Bv9_204690_fqye, Bv5_105220_qoay, Bv1_020880_eeet, Bv5_123720_rnkn, Bv_001610_oqaz, Bv7_178810_exct, Bv7_180700_emck, Bv4_075740_onqg, Bv8_198040_icon, Bv8_201971z3007, Bv2_025410_kjqj, Bv3_068940_eyhq, Bv9_204700_jprj, Bv5_112730_efik, Bv9_220980_zdxu, Bv1_014790_ymjh, Bv6_142960_umuo, Bv9_205130_yfap, Bv_024650_cozo, Bv2_032340_wins, Bv4_084280_wqeg,
Bv9_219710_cprz, Bv3_068251z855, Bv2_028130_opte, Bv7_177740_zcug, Bv4_090710_jgof, Bv1_001510_answ, Bv9_205170_qjde, Bv3_051720_ekgd, Bv4_092381z1156, Bv1_015420_nwkx, Bv8_200310_hrqa, Bv5_110251z1483, Bv5_114920_tyws, Bv5_119630_ztay, Bv7_159940_yqef, Bv1_007990_hyna, Bv4_096660_dyig, Bv7_164810_xfdg, Bv7_170050_zqes, Bv4_081330_jesw, Bv7_179931z2672, Bv_016990_meum, Bv8_199780_yqtz, Bv3_063400_kjje, Bv6_128580_nrgg,
Bv1_013170_arcj, Bv7_168800_ojti, Bv8_181590_euaz, Bv9_213480_misn, Bv2_043480_asfn, Bv7_159360_hmnn, Bv5_121810_corx, Bv5_122540_cjpj, Bv_014241z462, Bv5_105300_swfp, Bv9_205200_smkq, Bv7_175340_tffp, Bv5_118170_kcqo, Bv3_068640_iiwq, Bv7_178690_yshc, Bv7_174990_ymmx, Bv6_155720_pauf, Bv8_197150_tysy, Bv7_178540_kmum, Bv7_165630_txie, Bv6_135250_sqjx, Bv6_143750_xzmi, Bv9_218850_egrn, Bv7_167320_gjys, Bv4_086590_hmnz,
Bv2_027230_ayfk, Bv4_097060_dyom, Bv_005010_ucey, Bv6_135750_rfqt, Bv5_104230_ukwr, Bv2_032400_tiuj, Bv2_032061z359, Bv9_225331z3361, Bv5_104410_qmwx, Bv6_151470_psmf, Bv7_177650_uhzs, Bv5_115000_exyn, Bv_007460_nigw, Bv6_138970_wzii, Bv1_019380_gfqd, Bv_014980_zwpz, Bv5_104110_jxey, Bv6_148020_hcsq, Bv1_008210_pist, Bv8_181420_xgoj, Bv5_101060_ctfa, Bv9_206140_tayh, Bv2_045530_egci, Bv4_097390_hpci, Bv8_192070_oafi,
Bv4_095880_ctsq, Bv7_172510_cauo, Bv_000980_ejkk, Bv3_053600_xxna, Bv7_169570_rjcq, Bv3_065730_tkwc, Bv8_181000_xzuf, Bv_011530_fewm, Bv9_217330_ydhj, Bv_009450_upnr, Bv6_135760_diwe, Bv6_147810_zhoy, Bv2_043210_nsir, Bv4_086430_omny, Bv8_186200_nsez, Bv5_103980_ohuq, Bv2_036340_ccce, Bv_012320_ning, Bv5_112330_xhdy, Bv_015691z542, Bv_001600_kqhf, Bv1_002630_fexw, Bv4_091540_uamm, Bv8_181110_dziu, Bv6_150391z2185,
Bv3_048830_opii, Bv2_024130_rspg, Bv3_055550_hzeg, Bv5_124010_njom, Bv5_101570_rcni, Bv9_206700_sciy, Bv9_209260_snnj, Bv8_197720_fpjn, Bv4_094830_yuag, Bv9_217740_uajm, Bv4_071820_sumy, Bv9_212840_tnos, Bv_013200_xmgc, Bv_012020_fggd, Bv6_144050_yjud, Bv5_109510_qgmu, Bv2_028960_odny, Bv8_201070_sxhr, Bv_015830_cuqd, Bv5_119440_etcj, Bv5_115080_uppp, Bv9_213750_kozu, Bv3_056290_kumd, Bv7_172120_zcwd, Bv3_055840_zhjw,
Bv6_154990_rdqn, Bv4_097270_ronh, Bv6_131960_mqfi, Bv8_188680_ihts, Bv6_144690_xqxc, Bv4_088050_onng, Bv4_092980_ewyj, Bv5_113430_rmgm, Bv8_183750_xqhr, Bv3_049970_daun, Bv2_041360_ykue, Bv7_178820_eohu, Bv7_160290_jjtn, Bv8_188980_mjrt, Bv6_145141z2087, Bv2_026340_szsq, Bv9_209951z3213, Bv1_022400_zjch, Bv9_209551z3201, Bv5_106190_txkk, Bv1_011500_cydk, Bv6_153420_epxo, Bv3_064790_nqzd, Bv2_047100_qqdy, Bv5_106360_ipey,
Bv1_018870_cgej, Bv9_205241z3055, Bv3_062610_orgw, Bv_007890_twrn, Bv9_207621z3122, Bv3_067650_ithk, Bv7_161050_jwgp, Bv1_000500_ghtj, Bv3_049150_tudh, Bv8_183000_wsix, Bv3_069861z897, Bv8_199690_qzoq, Bv2_025540_otig, Bv6_141790_uqio, Bv2_038390_pxtp, Bv5_122100_ygdi, Bv_001240_dmkx, Bv7_158000_okid, Bv_019041z1059, Bv8_193850_jacx, Bv6_146330_udqu, Bv6_152830_uyyh, Bv4_086230_okdj, Bv9_203060_rnop, Bv8_181530_fpga,
Bv4_094581z1221, Bv7_165420_skdd, Bv6_147960_icjh, Bv5_117620_ehfg, Bv5_103590_ssnf, Bv2_042140_tmaw, Bv3_048960_edzt, Bv3_053340_yinn, Bv_001371z34, Bv_005220_zfdp, Bv4_092720_ufok, Bv3_066020_xjni, Bv9_208841z3178, Bv6_139860_mqpz, Bv3_056570_rqwc, Bv2_045910_kejm, Bv5_126850_xccw, Bv5_121380_cfft, Bv3_057790_gimr, Bv_013530_fgud, Bv8_183710_ukrh, Bv_016611z622, Bv4_088590_ayme, Bv9_212860_gqnp, Bv3_056540_wfoq,
Bv5_115740_usof, Bv5_110650_rjfc, Bv6_147720_ptrg, Bv1_003170_mhyy, Bv4_079540_dnyz, Bv2_031500_rxmr, Bv_008100_rggz, Bv2_034700_knks, Bv8_198060_czuu, Bv4_094030_qkdi, Bv_013991z446, Bv7_180540_gszh, Bv7_167910_gpdi, Bv5_101140_rqux, Bv9_225490_ttfu, Bv6_156161z2248, Bv4_074900_zokr, Bv5_113040_jjrh, Bv5_113030_rztm, Bv9_204270_gozj, Bv3_069340_itxk, Bv3_059250_ddks, Bv9_202440_tnoz, Bv5_119680_zqnu, Bv5_111350_gqhy,
Bv_009750_ugoi, Bv7_177000_xkyq, Bv_005150_cyhh, Bv6_134530_gphk, Bv_006320_qjtt, Bv_018591z974, Bv4_074170_uanz, Bv8_201030_coay, Bv_004301z140, Bv1_014030_kxey, Bv1_022000_pmfj, Bv6_148160_jeqr, Bv5_108240_eqtc, Bv2_025510_ezno, Bv1_023300_koth, Bv_017310_douo, Bv3_050780_usim, Bv1_020830_zjfn, Bv1_017930_fdgx, Bv2_033090_nsnd, Bv9_226090_atgp, Bv5_112150_xxfh, Bv5_113920_xtag, Bv8_181040_gqru, Bv2_030001z344,
Bv4_092420_gomr, Bv_006630_kche, Bv4_081501z976, Bv5_120300_dgcq, Bv7_173310_xfth, Bv7_168010_yjos, Bv8_193250_cips, Bv6_147890_ekwu, Bv7_169720_pzws, Bv6_137640_emrc, Bv_002830_qxtt, Bv8_187360_ytit, Bv4_089560_dooz, Bv6_154570_sjpf, Bv6_128720_sqes, Bv1_019150_keap, Bv7_167890_agcs, Bv8_185370_sqks, Bv6_151010_ihqd, Bv1_005480_gweg, Bv9_225180_ungj, Bv6_142710_cmog, Bv1_001320_dpig, Bv7_161151z2314, Bv9_208470_rzju,
Bv1_013901z188, Bv9_225320_drop, Bv4_097640_szor, Bv5_126401z1772, Bv_010060_qgnz, Bv9_203200_snpi, Bv2_043800_fipx, Bv5_107500_acxo, Bv2_043630_iwjf, Bv7_165031z2452, Bv7_178860_gedd, Bv3_048060_nznk, Bv5_104420_piyx, Bv6_128220_hjig, Bv2_037660_inmm, Bv1_014090_cran, Bv2_030681z346, Bv_006050_rtxy, Bv3_069780_ogdz, Bv2_044900_jizk, Bv5_121830_dinf, Bv5_106100_qddc, Bv6_132180_zztf, Bv7_171840_enmu, Bv5_124411z1705,
Bv1_006070_mkkq, Bv7_176110_dgyp, Bv7_168411z2573, Bv4_083970_daek, Bv6_148190_yuog, Bv5_111631z1539, Bv5_103460_mmqz, Bv4_094261z1208, Bv6_134560_dzpj, Bv6_138341z1850, Bv2_027570_tsdo, Bv5_113850_utth, Bv5_099680_qewf, Bv2_038551z492, Bv9_205090_yiyu, Bv8_193490_muhf, Bv3_060340_hinp, Bv2_030280_earp, Bv_014421z470, Bv7_180820_auit, Bv8_191400_nexe, Bv_010930_kfxo, Bv8_199010_hfkh, Bv_002190_tsah, Bv3_052400_rzxn,
Bv5_120340_ugnh, Bv_003710_agio, Bv4_091880_qpdc, Bv1_012430_geaq, Bv6_153370_uiqu, Bv5_099510_pkxw, Bv_018861z1017, Bv4_072670_namy, Bv8_189260_ahgc, Bv3_056980_gxhw, Bv7_169710_iasw, Bv6_145091z2084, Bv1_019290_yksy, Bv_017401z776, Bv1_019060_ehnz, Bv5_111111z1512, Bv9_207120_yuza, Bv6_150260_yqfk, Bv7_176200_oprx, Bv6_148890_jpjd, Bv4_079130_wmon, Bv5_100580_tdod, Bv3_050750_inhj, Bv7_173730_cjqt, Bv8_186040_icfy,
Bv6_130250_decg, Bv6_154280_mchy, Bv1_017980_akoz, Bv9_214150_jqok, Bv5_107390_ojrp, Bv3_066590_ignp, Bv2_041510_zika, Bv1_022470_xcou, Bv7_171530_ywxx, Bv_017851z860, Bv1_015310_widp, Bv_007120_ikyk, Bv_018960_fnkq, Bv_028101z2912, Bv1_005580_xkqq, Bv7_164581z2426, Bv2_028420_zpap, Bv1_008740_sden, Bv5_124860_zpft, Bv7_178260_krrw, Bv8_194250_uiqm, Bv_016611z623, Bv6_135290_ernd, Bv3_060510_yqpc, Bv1_000470_gnit,
Bv7_159920_fqqu, Bv9_207621z3123, Bv5_097820_pnrz, Bv3_061150_mgpz, Bv3_054480_kerh, Bv_002451z78, Bv9_225101z3349, Bv7_164860_yijd, Bv2_029450_ytrw, Bv6_143860_zgan, Bv6_155640_srmf, Bv3_059730_mzxk, Bv3_059370_aqzj, Bv6_156441z2263, Bv9_208040_cuij, Bv5_101010_ourf, Bv5_107700_qrea, Bv8_183180_yxku, Bv9_206030_ydrt, Bv6_139370_pthy, Bv1_000100_tftr, Bv4_073420_sahn, Bv9_222870_qpnm, Bv2_042240_sgjc, Bv8_191760_rhxh,
Bv7_171390_hwua, Bv7_180551z2693, Bv7_179080_meon, Bv2_034180_zdyf, Bv6_147570_jodo, Bv7_178530_cfct, Bv3_059530_spsy, Bv2_034310_wfkm, Bv_030651z3571, Bv2_042830_qwdm, Bv_015290_jmrk, Bv5_104930_erjn, Bv8_183400_cwam, Bv9_208921z3180, Bv8_188840_mkmm, Bv2_033450_acmm, Bv5_119740_odai, Bv6_142690_rfcx, Bv1_005690_hemo, Bv4_096840_ajge, Bv5_112790_thmr, Bv2_041380_ttho, Bv6_144140_jpxn, Bv5_105120_cnuu, Bv1_011030_pzmq,
Bv1_011920_phhk, Bv9_212480_ysax, Bv8_188920_dreg, Bv4_078910_nwrd, Bv1_004650_scxk, Bv_004860_pupn, Bv7_176100_okef, Bv8_184870_ppcx, Bv_009360_kgam, Bv6_137400_tnss, Bv6_141830_kghp, Bv8_200080_ieqp, Bv8_191090_uxhh, Bv6_156391z2258, Bv8_188050_ttuw, Bv8_182680_iuha, Bv1_000540_ffrq, Bv9_225860_suzz, Bv2_038251z484, Bv5_127030_kgxq, Bv6_132390_tjhm, Bv5_126260_ftue, Bv4_087600_esdz, Bv_001850_ciuf, Bv7_158770_qjpf,
Bv6_146830_eauh, Bv7_179920_fifo, Bv5_119120_hewa, Bv5_098790_xazq, Bv8_186020_dxkg, Bv8_187640_omsy, Bv2_025060_dmph, Bv4_093740_hnnp, Bv6_132160_wznq, Bv9_219190_sqtg, Bv6_150950_dcji, Bv2_044920_xzgt, Bv5_111620_kdhj, Bv3_068521z861, Bv3_063580_cwxc, Bv2_027410_wqky, Bv6_149770_tuss, Bv2_034010_izgx, Bv6_146860_dqke, Bv5_106840_jsnp, Bv2_024340_joau, Bv3_049170_fzwg, Bv7_165661z2476, Bv5_097990_fpfn, Bv4_086720_pyic,
Bv5_123190_jkwg, Bv6_137641z1838, Bv8_191140_ytsx, Bv4_093910_mgtw, Bv4_095571z1246, Bv1_022420_gwjx, Bv9_205000_rxuk, Bv3_057430_ysqe, Bv6_149310_kmxz, Bv_014650_andg, Bv7_164920_kktk, Bv4_093630_gjdg, Bv1_014420_zjec, Bv5_123070_ymoz, Bv2_028150_cesx, Bv3_059120_jmxz, Bv9_214840_qeyc, Bv2_035240_puqs, Bv3_060890_ijsr, Bv2_034680_zdpu, Bv7_179220_afmk, Bv2_033800_hwum, Bv4_092861z1167, Bv1_014130_eyjx, Bv4_076960_rneg,
Bv8_200820_zeqw, Bv4_089690_ktfa, Bv6_141100_yout, Bv7_176010_ahwr, Bv9_220340_krkc, Bv_039221z6780, Bv5_122250_frfu, Bv6_149970_dkfq, Bv_003890_tnsq, Bv1_004640_ejnz, Bv7_173580_jays, Bv1_000290_dnyg, Bv6_133320_pnnp, Bv4_085100_icqj, Bv_022270_xqwj, Bv3_051140_cqtz, Bv3_068840_uxcz, Bv_002120_fpmp, Bv7_164100_fmpq, Bv7_177381z2627, Bv8_192860_jxyz, Bv3_070791z936, Bv3_056650_pnaf, Bv2_034690_iser, Bv5_120970_rsun,
Bv8_184360_ryex, Bv3_050610_fnhq, Bv4_087840_poed, Bv5_112190_xiui, Bv5_099130_kooy, Bv8_195630_hgwx, Bv9_220480_ipyq, Bv9_220840_fyjq, Bv4_088170_dgfd, Bv_006840_noys, Bv_017521z793, Bv_000490_zycn, Bv1_016440_cupi, Bv4_082480_pnuo, Bv6_142491z1975, Bv3_069921z900, Bv5_124730_iijz, Bv7_167290_qjdn, Bv4_097350_okyu, Bv3_061700_kfzm, Bv3_062210_hmux, Bv9_209890_xqtk, Bv8_184440_pkqd, Bv5_098510_dpcc, Bv5_122710_tcka,
Bv2_024370_yhkc, Bv5_115370_ddwy, Bv4_078210_xahn, Bv4_084940_yydi, Bv2_046300_akcj, Bv7_158030_sxpk, Bv4_091250_ujch, Bv_035031z4972, Bv5_126310_pxdz, Bv6_150880_onnf, Bv4_072320_casz, Bv2_036210_gkhw, Bv7_171550_gsdo, Bv3_056641z717, Bv4_093960_gigj, Bv3_059080_rqkt, Bv6_131100_fnux, Bv_007320_hfch, Bv5_113450_qnxw, Bv1_017030_kxfa, Bv5_111491z1532, Bv6_147500_cwye, Bv2_038630_zdog, Bv6_132210_yoes, Bv6_145391z2097,
Bv3_067360_mfpk, Bv4_088360_nrss, Bv5_108670_pujs, Bv3_056340_pecn, Bv8_186360_okkj, Bv5_120460_heoq, Bv1_018210_djqs, Bv1_011591z89, Bv5_115420_hzas, Bv2_041050_fgye, Bv8_186100_oxxt, Bv5_114640_nste, Bv5_120200_hchj, Bv1_017450_osdd, Bv7_157760_jeoc, Bv6_144130_ohfu, Bv7_168400_fxkp, Bv8_180860_edem, Bv6_131380_iian, Bv9_205330_redy, Bv7_167480_hucm, Bv4_088480_rcya, Bv_011490_djex, Bv6_130970_ofdr, Bv5_120140_xwnj,
Bv5_122610_pgej, Bv_015320_qaxr, Bv4_075260_rwad, Bv4_073230_mwnd, Bv2_044490_enjt, Bv6_149040_dgrz, Bv8_194980_twac, Bv2_028750_afzf, Bv1_018050_zfef, Bv5_107770_cqzs, Bv_008520_xfex, Bv7_162760_yqia, Bv_002160_fnot, Bv_005930_zwis, Bv8_200020_ixqa, Bv1_015150_ihwg, Bv2_047030_yrqd, Bv5_106170_wohi, Bv9_206310_ipdx, Bv2_028320_mmxh, Bv4_072380_wqjo, Bv2_032050_jons, Bv8_199520_sjwr, Bv_018031z877, Bv9_213840_goma,
Bv8_200101z2951, Bv5_105770_cjox, Bv1_020920_htcx, Bv5_101130_kuhk, Bv9_209080_aeyz, Bv6_151790_epnc, Bv1_012670_tyqs, Bv8_198580_jxwi, Bv4_094240_texx, Bv4_093370_uynd, Bv6_129830_cgqe, Bv_004551z151, Bv1_010500_eqnr, Bv4_079870_soec, Bv3_070330_maiw, Bv_003020_kzox, Bv_000440_pprc, Bv7_176660_tgia, Bv8_199450_anra, Bv9_204860_whom, Bv7_170410_zhgp, Bv4_084290_hkeq, Bv_007520_szfd, Bv4_070990_scdf, Bv3_048660_ficd,
Bv3_062530_zmtj, Bv9_217060_dfyd, Bv1_013150_dojw, Bv4_088610_kmwz, Bv_002140_gwip, Bv8_186510_trnw, Bv7_165851z2483, Bv3_060200_ezrp, Bv_008900_mkqp, Bv9_224150_nhpd, Bv1_011780_ttss, Bv2_028810_rofi, Bv_016331z583, Bv7_176810_jtqe, Bv1_015620_kdsu, Bv7_174560_ynzf, Bv3_055400_swir, Bv2_040810_uqwm, Bv3_060590_rjpm, Bv5_117150_sezg, Bv4_074370_ygxg, Bv6_129600_iugy, Bv5_100330_mzus, Bv4_084120_kqpu, Bv6_150470_hpta,
Bv7_179500_kggs, Bv5_126820_nwhj, Bv7_165670_jeax, Bv5_104061z1346, Bv9_207830_hxcw, Bv6_131120_tkyo, Bv6_149530_gmai, Bv6_133360_usrk, Bv5_099400_ijae, Bv5_112970_tddz, Bv8_199740_acwr, Bv_009490_hueo, Bv7_161670_dopo, Bv7_157720_ukgp, Bv9_211390_ffdg, Bv7_166490_qiwa, Bv5_115830_yjii, Bv7_163650_kwmq, Bv1_007390_sswc, Bv7_167850_fngh, Bv1_005320_xngr, Bv4_081130_jiwt, Bv2_025500_udej, Bv4_086950_oaki, Bv2_047560_piyr,
Bv2_047510_icgt, Bv5_124270_dzpq, Bv5_105020_gnzi, Bv2_038311z487, Bv3_055290_mgmr, Bv8_195190_oipq, Bv_040981z7666, Bv_007650_rpwg, Bv4_094451z1215, Bv_016411z594, Bv9_205210_rktd, Bv5_102710_ukoj, Bv4_095331z1241, Bv2_042770_keka, Bv2_024460_ndhr, Bv3_066230_iacd, Bv6_134960_httx, Bv7_166070_adiu, Bv_009200_sruu, Bv4_084540_rsuq, Bv7_164481z2417, Bv4_084670_egup, Bv7_167200_yxrt, Bv_019041z1070, Bv1_007560_tpqs,
Bv6_131650_jxaz, Bv2_046351z629, Bv_000060_qdxn, Bv1_007480_zqgd, Bv5_105900_gjjr, Bv4_092340_smrf, Bv5_105821z1365, Bv5_111510_rcsh, Bv_019410_hotn, Bv1_003400_cpow, Bv6_142941z1991, Bv6_143731z2023, Bv6_145710_owzq, Bv3_059670_ddmx, Bv6_153110_ocei, Bv7_160970_uocs, Bv1_006750_ogru, Bv3_047950_agpg, Bv9_204910_qiis, Bv1_013960_dxci, Bv5_125870_rycp, Bv6_141150_tref, Bv2_039000_cnce, Bv4_086670_khde, Bv5_110130_fafj,
Bv6_134600_gdoe, Bv6_134850_oequ, Bv2_035890_ooug, Bv1_021841z296, Bv3_056630_pkeo, Bv7_179000_xsrk, Bv2_046400_ffkq, Bv6_140920_nhqt, Bv1_002510_zftr, Bv7_164490_njxp, Bv6_139480_fadi, Bv1_021850_tdax, Bv2_025180_zzst, Bv5_124390_ommh, Bv_000851z20, Bv6_148171z2172, Bv7_171980_imtz, Bv_010531z315, Bv2_034400_tonn, Bv7_173930_nmpy, Bv7_170480_nxui, Bv3_066021z814, Bv5_103430_ypqf, Bv7_173770_onmk, Bv7_156830_sjmo,
Bv5_102870_pjcq, Bv7_168840_doqn, Bv9_204770_wssg, Bv5_120320_miwd, Bv_001630_hojy, Bv4_083140_fxyo, Bv6_141190_erga, Bv5_125650_fnqf, Bv6_133060_joit, Bv3_057850_zyxh, Bv5_118120_wefy, Bv8_200490_yunz, Bv9_222220_gzak, Bv_006140_okpf, Bv3_064750_iehr, Bv5_110970_tjfe, Bv6_131540_ktns, Bv8_191070_erch, Bv5_106550_jifh, Bv1_003540_zeaf, Bv6_134140_guwn, Bv5_115081z1633, Bv3_056220_tirq, Bv7_163160_ouye, Bv2_035330_sezc
